Glycerophospholipid metabolism in Halorientalis regularis

Class: Membrane lipid metabolism. Proteins placed by automatic annotation (unreviewed entries).

Member: geranylgeranylglycerol-phosphate geranylgeranyltransferase (EC 2.5.1.42). Genes: SAMN05216218_11262 (A0A1G7QDG6)
  sn-3-O-(geranylgeranyl)glycerol 1-phosphate + (2E,6E,10E)-geranylgeranyl diphosphate = 2,3-bis-O-(geranylgeranyl)-sn-glycerol 1-phosphate + diphosphate [RHEA:18109]
Member: sn-glycerol-1-phosphate dehydrogenase (EC 1.1.1.261). Genes: egsA (SAMN05216218_10437, A0A1G7IQ70)
  sn-glycerol 1-phosphate + NADP(+) = dihydroxyacetone phosphate + NADPH + H(+) [RHEA:21416]
  sn-glycerol 1-phosphate + NAD(+) = dihydroxyacetone phosphate + NADH + H(+) [RHEA:21412]
Member: phosphoglycerol geranylgeranyltransferase (EC 2.5.1.41). Genes: SAMN05216218_104218 (A0A1G7J669)
  sn-glycerol 1-phosphate + (2E,6E,10E)-geranylgeranyl diphosphate = sn-3-O-(geranylgeranyl)glycerol 1-phosphate + diphosphate [RHEA:23404]
Member: CDP-2,3-bis-(O-geranylgeranyl)-sn-glycerol synthase (EC 2.7.7.67). Genes: carS (SAMN05216218_10293, A0A1G7GLQ1)
  2,3-bis-O-(geranylgeranyl)-sn-glycerol 1-phosphate + CTP + H(+) = CDP-2,3-bis-O-(geranylgeranyl)-sn-glycerol + diphosphate [RHEA:25690]
